Fe-Mo cofactor biosynthesis in Thermotoga petrophila RKU-10

Class: Cofactor biosynthesis. Proteins placed by automatic annotation (unreviewed entries).

Other members. Genes: Tnap_1477 (D2C4A5), Tnap_1478 (D2C4A6), Tnap_1502 (D2C4C5)
